Organism: Olpidium bornovanus. Proteins placed by automatic annotation (unreviewed entries).

Other members. Genes: BJ554DRAFT_3809 (A0A8H7ZNM4)

Pathway: UDP-N-acetyl-alpha-D-glucosamine biosynthesis (nucleotide-sugar biosynthesis) in Olpidium bornovanus.
